Pyridoxal 5'-phosphate biosynthesis

Organism: Secale cereale
Source: Plant Reactome R-SCR-1119594; GO: pyridoxal 5'-phosphate biosynthetic process (GO:0042823)

Inferred computationally, by protein orthology, from the curated rice pathway; names of forms and residue numbers follow that pathway's proteins.

Parent pathway: Cofactor biosyntheses

Steps (the source gives no order):

(1) 1-deoxy-D-xylulose-5-phosphate synthase
D-glyceraldehyde-3-phosphate + PYR -> 1-deoxy-D-xylulose 5-phosphate + CO2
Location: cytosol
Catalyst: 1-deoxy-D-xylulose-5-phosphate synthase, 1-deoxy-D-xylulose-5-phosphate synthase activity (EC 2.2.1.7)
Where:
  D-glyceraldehyde-3-phosphate = glyceraldehyde 3-phosphate
  PYR = pyruvate
  1-deoxy-D-xylulose-5-phosphate synthase = any of SECCE1Rv1G0037130, Homologues of transketolase (LOC_OS07G09190.1)
  Homologues of transketolase (LOC_OS07G09190.1) = any of SECCE1Rv1G0055210, SECCE2Rv1G0142080
Leads on, in another pathway, to: 2-C-methyl-D-erythritol-4-phosphate+NADP+->1-deoxy-D-xylulose 5-phosphate+NADPH (in Methylerythritol phosphate pathway)

(2) pyridoxal 5'-phosphate synthase
PDXP + O2 -> H2O2 + PXLP
Location: cytosol
Catalyst: pyridoxal 5'-phosphate synthase, pyridoxamine phosphate oxidase activity (EC 1.4.3.5)
Where:
  PDXP = pyridoxine 5'-phosphate
  PXLP = pyridoxal 5'-phosphate(2-)
  pyridoxal 5'-phosphate synthase = any of Homologues of pyridoxamine 5'-phosphate oxidase family protein (LOC_OS03G02450.1), SECCE6Rv1G0399710
  Homologues of pyridoxamine 5'-phosphate oxidase family protein (LOC_OS03G02450.1) = any of SECCE5Rv1G0372080, SECCE5Rv1G0371950

Genes (6): SECCE1Rv1G0037130, SECCE1Rv1G0055210, SECCE2Rv1G0142080, SECCE5Rv1G0371950, SECCE5Rv1G0372080, SECCE6Rv1G0399710